Organism: Mus musculus
Source: Rat Genome Database disease ontology annotations
Evidence codes: ISO sequence orthology

Genes annotated directly (1):
- Scn2a (sodium channel, voltage-gated, type II, alpha): ISO from OMIM; ISO from ClinVar PMID:18414213

Disease: episodic ataxia type 9
An episodic ataxia that is characterized by onset of ataxic episodes in the first years of life that has material basis in heterozygous mutation in the SCN2A gene on chromosome 2q23.
Identifier: DOID:0060965
Synonyms: EA9
Parent terms: is a autosomal dominant disease; is a episodic ataxia
